AMP biosynthesis via salvage pathway in Scardovia wiggsiae F0424

Class: Purine metabolism. Proteins placed by automatic annotation (unreviewed entries).

Sub-pathway: AMP from ADP
Step 1 of 1: adenylate kinase (EC 2.7.4.3). Genes: adk (HMPREF9156_00625, J0X1B8)
  AMP + ATP = 2 ADP [RHEA:12973]

Sub-pathway: AMP from adenine
Step 1 of 1: adenine phosphoribosyltransferase (EC 2.4.2.7). Genes: apt (HMPREF9156_00198, J0X0T3)
  AMP + diphosphate = 5-phospho-alpha-D-ribose 1-diphosphate + adenine [RHEA:16609]
